Organism: Lotus japonicus
Source: MapMan bin assignment (PLAZA 5.0)

Regulator protein (3):
Lj1g0016957, LjContig00564g0012359, Lj6g0013688

Regulator protein (1):
Lj1g0027431

Regulator protein (1):
Lj6g0028114

MapMan bin: Cytoskeleton organisation > microfilament network > actin organisation
Identifier: 20.2.3
Parent bin: Cytoskeleton organisation > microfilament network
Child terms with annotated genes: Cytoskeleton organisation > microfilament network > actin organisation > regulator protein (SCAB) (3); Cytoskeleton organisation > microfilament network > actin organisation > regulator protein (CAP1) (1); Cytoskeleton organisation > microfilament network > actin organisation > regulator protein (WALLIN) (1)
